Organism: Candidatus Competibacter denitrificans Run_A_D11. Proteins placed by automatic annotation (unreviewed entries).

Sub-pathway: L-valine from pyruvate
Step 1 of 4: acetolactate synthase (EC 2.2.1.6). Genes: ilvI (BN873_380019, W6M5N1), ilvH (BN873_380020, W6MDK8)
  2 pyruvate + H(+) = (2S)-2-acetolactate + CO2 [RHEA:25249]
Step 2 of 4: ketol-acid reductoisomerase (NADP(+)) (EC 1.1.1.86); ketol-acid reductoisomerase [NAD(P)(+)] (EC 1.1.1.383). Genes: ilvC (BN873_380021, W6M8Q5)
  (2R)-2,3-dihydroxy-3-methylbutanoate + NADP(+) = (2S)-2-acetolactate + NADPH + H(+) [RHEA:22068]
  (2R,3R)-2,3-dihydroxy-3-methylpentanoate + NADP(+) = (S)-2-ethyl-2-hydroxy-3-oxobutanoate + NADPH + H(+) [RHEA:13493]
Step 3 of 4: dihydroxy-acid dehydratase (EC 4.2.1.9). Genes: ilvD (BN873_350015, W6M7Z6)
  (2R,3R)-2,3-dihydroxy-3-methylpentanoate = (S)-3-methyl-2-oxopentanoate + H2O [RHEA:27694]
  (2R)-2,3-dihydroxy-3-methylbutanoate = 3-methyl-2-oxobutanoate + H2O [RHEA:24809]
Step 4 of 4: branched-chain-amino-acid transaminase (EC 2.6.1.42). Genes: ilvE (BN873_270010, W6M6H2)
  L-isoleucine + 2-oxoglutarate = (S)-3-methyl-2-oxopentanoate + L-glutamate [RHEA:24801]
  L-leucine + 2-oxoglutarate = 4-methyl-2-oxopentanoate + L-glutamate [RHEA:18321]
  L-valine + 2-oxoglutarate = 3-methyl-2-oxobutanoate + L-glutamate [RHEA:24813]

Pathway: L-valine biosynthesis (amino-acid biosynthesis) in Candidatus Competibacter denitrificans Run_A_D11.
